Trehalose degradation II

Organism: Zoysia japonica
Source: Plant Reactome R-ZJA-1119601; GO: trehalose catabolic process (GO:0005993)

Inferred computationally, by protein orthology, from the curated rice pathway; names of forms and residue numbers follow that pathway's proteins.

Parent pathway: Carbohydrate metabolism

Steps:

(1) alpha,alpha-trehalase
H2O + alpha,alpha'-trehalose -> 2 beta-D-glucose
Location: cytosol
Catalyst: Zjn_sc00047.1.g03940.1.sm.mk, alpha,alpha-trehalase activity (EC 3.2.1.28)
Where:
  beta-D-glucose = D-glucopyranose

Members (1): Zjn_sc00047.1.g03940.1.sm.mk